Pyridoxine 5'-phosphate biosynthesis in Arenimonas donghaensis DSM 18148 = HO3-R19

Class: Cofactor biosynthesis. Proteins placed by automatic annotation (unreviewed entries).

Sub-pathway: pyridoxine 5'-phosphate from D-erythrose 4-phosphate
Step 3 of 5: phosphoserine transaminase (EC 2.6.1.52). Genes: serC (N788_01910, A0A087MM48)
  O-phospho-L-serine + 2-oxoglutarate = 3-phosphooxypyruvate + L-glutamate [RHEA:14329]
  4-(phosphooxy)-L-threonine + 2-oxoglutarate = (R)-3-hydroxy-2-oxo-4-phosphooxybutanoate + L-glutamate [RHEA:16573]
Step 4 of 5: 4-hydroxythreonine-4-phosphate dehydrogenase (EC 1.1.1.262). Genes: pdxA (N788_10905, A0A087MJY5)
  4-(phosphooxy)-L-threonine + NAD(+) = 3-amino-2-oxopropyl phosphate + CO2 + NADH [RHEA:32275]
Step 5 of 5: pyridoxine 5'-phosphate synthase (EC 2.6.99.2). Genes: pdxJ (N788_04540, A0A087MH07)
  3-amino-2-oxopropyl phosphate + 1-deoxy-D-xylulose 5-phosphate = pyridoxine 5'-phosphate + phosphate + 2 H2O + H(+) [RHEA:15265]
